Phosphatidylethanolamine biosynthesis in Aestuariirhabdus litorea

Class: Phospholipid metabolism. Proteins placed by automatic annotation (unreviewed entries).

Sub-pathway: phosphatidylethanolamine from CDP-diacylglycerol
Step 2 of 2: phosphatidylserine decarboxylase (EC 4.1.1.65). Genes: psd (D0544_10595, A0A3P3VKR2)
  a 1,2-diacyl-sn-glycero-3-phospho-L-serine + H(+) = a 1,2-diacyl-sn-glycero-3-phosphoethanolamine + CO2 [RHEA:20828]
